Organism: Prevotella veroralis F0319. Proteins placed by automatic annotation (unreviewed entries).

Sub-pathway: UDP from UMP (UMPK route)
Step 1 of 1: UMP kinase (EC 2.7.4.22). Genes: pyrH (HMPREF0973_02094, C9MR59)
  UMP + ATP = UDP + ADP [RHEA:24400]

Sub-pathway: CTP from UDP
Step 2 of 2: CTP synthase (glutamine hydrolyzing) (EC 6.3.4.2). Genes: pyrG (HMPREF0973_02293, C9MRN0)
  UTP + L-glutamine + ATP + H2O = CTP + L-glutamate + ADP + phosphate + 2 H(+) [RHEA:26426]
  L-glutamine + H2O = L-glutamate + NH4(+) [RHEA:15889]
  UTP + NH4(+) + ATP = CTP + ADP + phosphate + 2 H(+) [RHEA:16597]

Pathway: CTP biosynthesis via de novo pathway (pyrimidine metabolism) in Prevotella veroralis F0319.
